MapMan bin: RNA processing > RNA modification > pseudouridylation > tRNA pseudouridine synthase (TruB)
Species: Avicennia marina
Database: MapMan bin assignment (PLAZA 5.0)
Identifier: 16.5.3.2
Parent bin: RNA processing > RNA modification > pseudouridylation

Genes assigned to this bin (1):
- MSTRG.3137
